Hydrogen sulfide biosynthesis in Paradevosia tibetensis

Class: Sulfur metabolism. Proteins placed by automatic annotation (unreviewed entries).

Sub-pathway: sulfite from sulfate
Step 1 of 3: sulfate adenylyltransferase (EC 2.7.7.4). Genes: cysD (FNA67_11700, A0A5B9DNN0)
  sulfate + ATP + H(+) = adenosine 5'-phosphosulfate + diphosphate [RHEA:18133]
Step 1 of 3: sulfate adenylyltransferase (EC 2.7.7.4); adenylyl-sulfate kinase (EC 2.7.1.25). Genes: cysN (FNA67_11695, A0A5B9DP32)
  sulfate + ATP + H(+) = adenosine 5'-phosphosulfate + diphosphate [RHEA:18133]
  adenosine 5'-phosphosulfate + ATP = 3'-phosphoadenylyl sulfate + ADP + H(+) [RHEA:24152]
